Amino acid metabolism > biosynthesis > aspartate family > aspartate-derived amino acids > methionine > transsulfuration pathway > cystathionine gamma-synthase
Ostreococcus lucimarinus, MapMan bin assignment (Mercator4 X4, Ensembl Plants 39)

Identifier: 4.1.2.2.6.1.1
Parent bin: Amino acid metabolism > biosynthesis > aspartate family > aspartate-derived amino acids > methionine > transsulfuration pathway

Genes assigned to this bin (1):
- CGS1 (cystathione gamma synthase)
